Purine and Pyrimidine Biosynthesis in Pseudomonas syringae pv syringae B728a
Subsystem of EMBL GEMs Pseudomonas syringae pv syringae B728a, a genome-scale metabolic model of Pseudomonas syringae pv syringae B728a. It holds 21 reactions and 25 genes.
The model file names no subsystems; reactions are grouped by the subsystem or pathway that their identifiers have in BiGG, VMH, KEGG or MetaCyc, so a group may be only a fragment of its pathway.

1. Adenylosuccinate synthase (ADSS), EC 6.3.4.4
   L-Aspartate + GTP + IMP => N6-(1,2-Dicarboxyethyl)-AMP + GDP + 2 H+ + Phosphate  (cytosol)
   Genes: YP_233685.1

2. Adenylsuccinate lyase (ADSL1r), EC 4.3.2.2
   N6-(1,2-Dicarboxyethyl)-AMP <=> AMP + Fumarate  (cytosol)
   Genes: YP_236262.1

3. Adenylosuccinate lyase (ADSL2r), EC 4.3.2.2
   (S)-2-[5-Amino-1-(5-phospho-D-ribosyl)imidazole-4-carboxamido]succinate <=> 5-Amino-1-(5-Phospho-D-ribosyl)imidazole-4-carboxamide + Fumarate  (cytosol)
   Genes: YP_236262.1

4. Phosphoribosylaminoimidazolecarboxamide formyltransferase (AICART), EC 2.1.2.3
   10-Formyltetrahydrofolate + 5-Amino-1-(5-Phospho-D-ribosyl)imidazole-4-carboxamide <=> 5-Formamido-1-(5-phospho-D-ribosyl)imidazole-4-carboxamide + 5,6,7,8-Tetrahydrofolate  (cytosol)
   Genes: YP_237474.1

5. IMP cyclohydrolase (IMPC), EC 3.5.4.10
   H2O + IMP <=> 5-Formamido-1-(5-phospho-D-ribosyl)imidazole-4-carboxamide  (cytosol)
   Genes: YP_237474.1

6. Phosphoribosylglycinamide formyltransferase (GARFT), EC 2.1.2.2
   10-Formyltetrahydrofolate + N1-(5-Phospho-D-ribosyl)glycinamide <=> N2-Formyl-N1-(5-phospho-D-ribosyl)glycinamide + H+ + 5,6,7,8-Tetrahydrofolate  (cytosol)
   Genes: YP_236760.1

7. Phosphoribosylformylglycinamidine synthase (PRFGS), EC 6.3.5.3
   ATP + N2-Formyl-N1-(5-phospho-D-ribosyl)glycinamide + L-Glutamine + H2O => ADP + 2-(Formamido)-N1-(5-phospho-D-ribosyl)acetamidine + L-Glutamate + H+ + Phosphate  (cytosol)
   Genes: YP_234358.1 or YP_237828.1

8. Phosphoribosylaminoimidazole synthase (PRAIS), EC 6.3.3.1
   ATP + 2-(Formamido)-N1-(5-phospho-D-ribosyl)acetamidine => ADP + 5-amino-1-(5-phospho-D-ribosyl)imidazole + 2 H+ + Phosphate  (cytosol)
   Genes: YP_236759.1

9. Aspartate carbamoyltransferase (ASPCT), EC 2.1.3.2
   L-Aspartate + Carbamoyl phosphate => N-Carbamoyl-L-aspartate + H+ + Phosphate  (cytosol)
   Genes: YP_233590.1

10. Dihydroorotase (DHORTS), EC 3.5.2.3
   (S)-Dihydroorotate + H2O <=> N-Carbamoyl-L-aspartate + H+  (cytosol)
   Genes: YP_233589.1 or YP_236962.1

11. CTP synthase (glutamine) (CTPS2), EC 6.3.4.2
   ATP + L-Glutamine + H2O + UTP => ADP + CTP + L-Glutamate + 2 H+ + Phosphate  (cytosol)
   Genes: YP_234450.1 or YP_236310.1

12. Dihydoorotic acid dehydrogenase  irreversible (DHORDi), EC 1.3.99.11
   (S)-Dihydroorotate + O2 => Hydrogen peroxide + Orotate  (cytosol)
   Genes: YP_235187.1

13. Orotate phosphoribosyltransferase (ORPT), EC 2.4.2.10
   Orotidine 5'-phosphate + Diphosphate <=> Orotate + 5-Phospho-alpha-D-ribose 1-diphosphate  (cytosol)
   Genes: YP_233327.1

14. Glutamine phosphoribosyldiphosphate amidotransferase (GLUPRT), EC 2.4.2.14
   L-Glutamine + H2O + 5-Phospho-alpha-D-ribose 1-diphosphate => L-Glutamate + Diphosphate + 5-Phospho-beta-D-ribosylamine  (cytosol)
   Genes: YP_234754.1 or YP_235355.1

15. Phosphoribosylglycinamide synthase (PRAGSr), EC 6.3.4.13
   ATP + Glycine + 5-Phospho-beta-D-ribosylamine <=> ADP + N1-(5-Phospho-D-ribosyl)glycinamide + H+ + Phosphate  (cytosol)
   Genes: YP_237475.1

16. GAR transformylase-T (GART), EC 2.1.2.-
   ATP + Formate + N1-(5-Phospho-D-ribosyl)glycinamide => ADP + N2-Formyl-N1-(5-phospho-D-ribosyl)glycinamide + H+ + Phosphate  (cytosol)
   Genes: YP_234366.1

17. IMP dehydrogenase (IMPD), EC 1.1.1.205
   H2O + IMP + NAD+ => H+ + NADH + Xanthosine 5'-phosphate  (cytosol)
   Genes: YP_234350.1 or YP_235437.1 or YP_237767.1

18. GMP synthase (GMPS), EC 6.3.5.2
   ATP + Ammonium + Xanthosine 5'-phosphate => AMP + GMP + 2 H+ + Diphosphate  (cytosol)
   Genes: YP_234958.1

19. GMP synthase (GMPS2), EC 6.3.5.2
   ATP + L-Glutamine + H2O + Xanthosine 5'-phosphate => AMP + L-Glutamate + GMP + 2 H+ + Diphosphate  (cytosol)
   Genes: YP_234351.1 or YP_234958.1

20. Orotidine-5'-phosphate decarboxylase (OMPDC), EC 4.1.1.23
   H+ + Orotidine 5'-phosphate => CO2 + UMP  (cytosol)
   Genes: YP_234921.1

21. Phosphoribosylaminoimidazolesuccinocarboxamide synthase (PRASCSi), EC 6.3.2.6
   5-amino-1-(5-phospho-D-ribosyl)imidazole-4-carboxylate + L-Aspartate + ATP => (S)-2-[5-Amino-1-(5-phospho-D-ribosyl)imidazole-4-carboxamido]succinate + ADP + H+ + Phosphate  (cytosol)
   Genes: YP_234638.1

Genes: YP_236262.1, YP_233685.1, YP_237474.1, YP_233590.1, YP_234450.1, YP_236310.1, YP_235187.1, YP_233589.1, YP_236962.1, YP_236760.1, YP_234366.1, YP_234754.1, YP_235355.1, YP_234958.1, YP_234351.1, YP_234350.1, YP_235437.1, YP_237767.1, YP_234921.1, YP_233327.1, YP_237475.1, YP_236759.1, YP_234638.1, YP_234358.1, YP_237828.1